Glycerophospholipid metabolism in Azonexus fungiphilus

Class: Membrane lipid metabolism. Proteins placed by automatic annotation (unreviewed entries).

Member: glycerol-3-phosphate dehydrogenase [NAD(P)(+)] (EC 1.1.1.94); glycerol-3-phosphate dehydrogenase (NAD(+)) (EC 1.1.1.8). Genes: gpsA (DFR40_0330, A0A495WPF7)
  sn-glycerol 3-phosphate + NAD(+) = dihydroxyacetone phosphate + NADH + H(+) [RHEA:11092]
  sn-glycerol 3-phosphate + NADP(+) = dihydroxyacetone phosphate + NADPH + H(+) [RHEA:11096]
